Iron-sulfur cluster biosynthesis in Chitinimonas taiwanensis DSM 18899

Class: Cofactor biosynthesis. Proteins placed by automatic annotation (unreviewed entries).

Member: cysteine desulfurase (EC 2.8.1.7). Genes: iscS (SAMN02745887_03467, A0A1K2HRR5)
  (sulfur carrier)-H + L-cysteine = (sulfur carrier)-SH + L-alanine [RHEA:43892]
